Organism: Zea mays Tzi8
Source: MaizeGDB_E2P2_Tzi8 E2P2 pathway table (computationally predicted pathway/genome database)

Reaction steps:
1. (S)-malate + NAD+ <=> oxaloacetate + NADH + H+ (EC 1.1.1.37)
   enzyme: (S)-malate dehydrogenase (NAD(+), oxaloacetate-forming), encoded by Zm00042ab042240, Zm00042ab047100, Zm00042ab054100, Zm00042ab060600, Zm00042ab075820, Zm00042ab138530, Zm00042ab163460, Zm00042ab165080, Zm00042ab186270, Zm00042ab196210, Zm00042ab223270, Zm00042ab231220, Zm00042ab309930, Zm00042ab318610, Zm00042ab343360, Zm00042ab360090, Zm00042ab468240
2. oxaloacetate + ATP <=> CO2 + phosphoenolpyruvate + ADP (EC 4.1.1.49)
   enzyme: phosphoenolpyruvate carboxykinase (ATP), encoded by Zm00042ab011570, Zm00042ab035400, Zm00042ab209860, Zm00042ab243770, Zm00042ab269190, Zm00042ab357390, Zm00042ab416460, Zm00042ab450690
3. (S)-malate + NAD+ => pyruvate + CO2 + NADH (EC 1.1.1.38)
   enzyme: malate dehydrogenase (oxaloacetate-decarboxylating), encoded by Zm00042ab230140, Zm00042ab337290
4. (S)-malate + NADP+ => pyruvate + CO2 + NADPH (EC 1.1.1.40)
   enzyme: malate dehydrogenase (oxaloacetate-decarboxylating) (NADP(+)), encoded by Zm00042ab000580, Zm00042ab003080, Zm00042ab011090, Zm00042ab039810, Zm00042ab045540, Zm00042ab124380, Zm00042ab159490, Zm00042ab296640, Zm00042ab299150, Zm00042ab299160, Zm00042ab366300, Zm00042ab388210, Zm00042ab391650
5. H2O + pyruvate + ATP <=> 2 H+ + phosphate + phosphoenolpyruvate + AMP (EC 2.7.9.2)
   no enzyme is linked to this step in the database
   follows step 3
6. phosphoenolpyruvate + H2O <=> 2-phospho-D-glycerate (EC 4.2.1.11)
   enzyme: phosphopyruvate hydratase, encoded by Zm00042ab000300, Zm00042ab012310, Zm00042ab027400, Zm00042ab070240, Zm00042ab092560, Zm00042ab101010, Zm00042ab218270, Zm00042ab257190, Zm00042ab282460, Zm00042ab319130, Zm00042ab326220, Zm00042ab363680, Zm00042ab395140, Zm00042ab416090, Zm00042ab442390, Zm00042ab457710
   follows step 2
7. 2-phospho-D-glycerate <=> 3-phospho-D-glycerate (EC 5.4.2.12)
   enzyme: phosphoglycerate mutase (2,3-diphosphoglycerate-independent), encoded by Zm00042ab016360, Zm00042ab031650, Zm00042ab037160, Zm00042ab142020, Zm00042ab154520, Zm00042ab385830, Zm00042ab430060
8. 3-phospho-D-glycerate + ATP <=> 3-phospho-D-glyceroyl phosphate + ADP (EC 2.7.2.3)
   enzyme: phosphoglycerate kinase, encoded by Zm00042ab048590, Zm00042ab048620, Zm00042ab155440, Zm00042ab242910, Zm00042ab305040, Zm00042ab336620, Zm00042ab368930, Zm00042ab371380
9. H+ + 3-phospho-D-glyceroyl phosphate + NADH <=> D-glyceraldehyde 3-phosphate + phosphate + NAD+ (EC 1.2.1.12)
   enzyme: glyceraldehyde-3-phosphate dehydrogenase (phosphorylating), encoded by Zm00042ab016380, Zm00042ab074410, Zm00042ab081860, Zm00042ab112980, Zm00042ab133290, Zm00042ab179350, Zm00042ab179370, Zm00042ab191330, Zm00042ab203200, Zm00042ab216160, Zm00042ab243000, Zm00042ab257060, Zm00042ab272570, Zm00042ab294100, Zm00042ab359210, Zm00042ab444730, Zm00042ab444820, Zm00042ab444880
10. glycerone phosphate <=> D-glyceraldehyde 3-phosphate (EC 5.3.1.1)
   enzyme: triose-phosphate isomerase, encoded by Zm00042ab052010, Zm00042ab101560, Zm00042ab106300, Zm00042ab127360, Zm00042ab175010, Zm00042ab229080, Zm00042ab229090, Zm00042ab271880, Zm00042ab335010, Zm00042ab351230, Zm00042ab355700, Zm00042ab358230, Zm00042ab361850, Zm00042ab384630
   follows step 11
11. glycerone phosphate + D-glyceraldehyde 3-phosphate <=> β-D-fructofuranose 1,6-bisphosphate (EC 4.1.2.13)
   enzyme: fructose-bisphosphate aldolase, encoded by Zm00042ab129210, Zm00042ab148700, Zm00042ab163980, Zm00042ab196910, Zm00042ab209270, Zm00042ab349950, Zm00042ab358900, Zm00042ab381930, Zm00042ab391880, Zm00042ab404480, Zm00042ab427500
   follows step 9
12. β-D-fructofuranose 1,6-bisphosphate + H2O => β-D-fructofuranose 6-phosphate + phosphate (EC 3.1.3.11; location: periplasm (sensu Gram-negative Bacteria), cytosol)
   enzyme: fructose-bisphosphatase, encoded by Zm00042ab012370, Zm00042ab151290, Zm00042ab364560, Zm00042ab407420
13. β-D-fructofuranose 6-phosphate <=> α-D-glucose 6-phosphate (EC 5.3.1.9)
   enzyme: glucose-6-phosphate isomerase, encoded by Zm00042ab060750, Zm00042ab103470, Zm00042ab330540

Genes (121): Zm00042ab042240, Zm00042ab047100, Zm00042ab054100, Zm00042ab060600, Zm00042ab075820, Zm00042ab138530, Zm00042ab163460, Zm00042ab165080, Zm00042ab186270, Zm00042ab196210, Zm00042ab223270, Zm00042ab231220, Zm00042ab309930, Zm00042ab318610, Zm00042ab343360, Zm00042ab360090, Zm00042ab468240, Zm00042ab011570, Zm00042ab035400, Zm00042ab209860, Zm00042ab243770, Zm00042ab269190, Zm00042ab357390, Zm00042ab416460, Zm00042ab450690, Zm00042ab230140, Zm00042ab337290, Zm00042ab000580, Zm00042ab003080, Zm00042ab011090, Zm00042ab039810, Zm00042ab045540, Zm00042ab124380, Zm00042ab159490, Zm00042ab296640, Zm00042ab299150, Zm00042ab299160, Zm00042ab366300, Zm00042ab388210, Zm00042ab391650, Zm00042ab000300, Zm00042ab012310, Zm00042ab027400, Zm00042ab070240, Zm00042ab092560, Zm00042ab101010, Zm00042ab218270, Zm00042ab257190, Zm00042ab282460, Zm00042ab319130, Zm00042ab326220, Zm00042ab363680, Zm00042ab395140, Zm00042ab416090, Zm00042ab442390, Zm00042ab457710, Zm00042ab016360, Zm00042ab031650, Zm00042ab037160, Zm00042ab142020, Zm00042ab154520, Zm00042ab385830, Zm00042ab430060, Zm00042ab048590, Zm00042ab048620, Zm00042ab155440, Zm00042ab242910, Zm00042ab305040, Zm00042ab336620, Zm00042ab368930, Zm00042ab371380, Zm00042ab016380, Zm00042ab074410, Zm00042ab081860, Zm00042ab112980, Zm00042ab133290, Zm00042ab179350, Zm00042ab179370, Zm00042ab191330, Zm00042ab203200, Zm00042ab216160, Zm00042ab243000, Zm00042ab257060, Zm00042ab272570, Zm00042ab294100, Zm00042ab359210, Zm00042ab444730, Zm00042ab444820, Zm00042ab444880, Zm00042ab052010, Zm00042ab101560, Zm00042ab106300, Zm00042ab127360, Zm00042ab175010, Zm00042ab229080, Zm00042ab229090, Zm00042ab271880, Zm00042ab335010, Zm00042ab351230, Zm00042ab355700, Zm00042ab358230, Zm00042ab361850, Zm00042ab384630, Zm00042ab129210, Zm00042ab148700, Zm00042ab163980, Zm00042ab196910, Zm00042ab209270, Zm00042ab349950, Zm00042ab358900, Zm00042ab381930, Zm00042ab391880, Zm00042ab404480, Zm00042ab427500, Zm00042ab012370, Zm00042ab151290, Zm00042ab364560, Zm00042ab407420, Zm00042ab060750, Zm00042ab103470, Zm00042ab330540

Pathway name: gluconeogenesis I

Identifier: GLUCONEO-PWY
Pathway class: Gluconeogenesis
Linked pathways: (S)-malate -> acetyl-CoA + H2O + glyoxylate => H+ + (S)-malate + coenzyme A
Evidence in the reference record: experimental

Summary (from the reference record of this pathway):
Gluconeogenesis is the generation of glucose from non-sugar carbon substrates like pyruvate, lactate, glycerol and a variety of amino acids. The conversion of amino acids into sugars occurs through the release of acetyl-CoA during their oxidation (e.g. fatty acid β-oxidation II (peroxisome)), which is then converted into oxaloacetate via the glyoxylate cycle. Pyruvate orthophosphate dikinase (PPDK), which catalyzes the conversion of pyruvate into phosphoenolpyruvate (PEP), is known for its role in C4 photosynthesis but has no established function in C3 plants. In Arabidopsis thaliana, one gene is thought to encode this enzyme. It has been proposed that it might provide a source of PEP to gluconeogenesis although this remains to be ascertained [PMID 16915520]. Although many of the steps in the gluconeogenesis pathways are shared with those of the glycolysis IV (plant cytosol), gluconeogenesis cannot be considered as a reversible occurrence of glycolysis because the three irreversible steps in glycolysis are bypassed in gluconeogenesis. Indeed, this mechanism ensures that both pathways do not function at the same time. One of these bypasses is the conversion step from fructose 1,6-bisphosphate to β-D-fructofuranose 6-phosphate: the glycolytic reaction is irreversibly catalyzed by phosphofructokinase, whereas, in gluconeogenesis, this is performed by a fructose-1.6-bisphosphatase. Further details concerning the regulation of gluconeogenesis/glycolysis can be found in. Note: The existence of this pathway in poplar has been computationally predicted. A preliminary review by a curator, based on various criteria, indicates that the pathway might be relevant in poplar. Nevertheless, the existence of this pathway in poplar has not been experimentally verified. For more information on the pathway please refer to the corresponding PlantCyc pathway linked to this page.
